# Basal cell carcinoma - Aotus nancymaae (Ma's night monkey)
KEGG pathway anan05217
Organism: Aotus nancymaae (Ma's night monkey) (Eukaryotes > Animals > Mammals > Primates)
Genes are placed on KEGG's reference pathway by orthology. The organism may not use every step.
Class: Human Diseases > Cancer: specific types

[Interactions and regulation (reference wiring, genes placed by orthology)]
SHH inhibits PTCH1.
TP53 has lost its interaction with CDKN1A, GADD45B/GADD45A/GADD45G, BAX, BAK1, DDB2 and POLK.
SMO activates SUFU.
SUFU has lost its interaction with GLI1 group (GLI1, GLI2, GLI3, 105734257 [GLI2]).
GLI1 group induces expression of BMP2/BMP4, HHIP, GLI1, PTCH1/PTCH2 and WNT2 group (WNT2, WNT2B, WNT4, WNT5A, WNT5B, WNT6, WNT7A, WNT7B, WNT8A, WNT9B, WNT9A, WNT10B, WNT10A, WNT11, WNT16, WNT1).
WNT2 group activates FZD2 group (FZD2, FZD3, FZD4, FZD5, FZD8, FZD6, FZD7, FZD1, FZD9, FZD10).
FZD2 group activates DVL3/DVL2/DVL1.
DVL3/DVL2/DVL1 inhibits GSK3B.
GSK3B inhibits CTNNB1.
CTNNB1 activates TCF7 group (TCF7, TCF7L1, TCF7L2, LEF1).
KIF7 binds SUFU.

[Genes]
WNT2 (105720427): wingless-type MMTV integration site family, member 2 [K00182]
WNT2B (105726973): wingless-type MMTV integration site family, member 2 [K00182]
WNT4 (105708630): wingless-type MMTV integration site family, member 4 [K00408]
WNT5A (105722931): wingless-type MMTV integration site family, member 5 [K00444]
WNT5B (105733743): wingless-type MMTV integration site family, member 5 [K00444]
WNT6 (105712926): wingless-type MMTV integration site family, member 6 [K00445]
WNT7A (105730979): wingless-type MMTV integration site family, member 7 [K00572]
WNT7B (110567846): wingless-type MMTV integration site family, member 7 [K00572]
WNT8A (105704730): protein Wnt-8a [K00714]
WNT9B (105711194): wingless-type MMTV integration site family, member 9 [K01064]
WNT9A (105731063): wingless-type MMTV integration site family, member 9 [K01064]
WNT10B (105709430): wingless-type MMTV integration site family, member 10 [K01357]
WNT10A (105712706): wingless-type MMTV integration site family, member 10 [K01357]
WNT11 (105729006): wingless-type MMTV integration site family, member 11 [K01384]
WNT16 (105732008): wingless-type MMTV integration site family, member 16 [K01558]
APC2 (105705869): adenomatosis polyposis coli protein [K02085]
APC (105729395): adenomatosis polyposis coli protein [K02085]
CTNNB1 (105722553): catenin beta 1 [K02105]
AXIN1 (105728349): axin 1 [K02157]
BAX (105724093): (RefSeq) apoptosis regulator BAX isoform X1 [K02159]
FZD2 (105711307): frizzled 2 [K02235]
FZD3 (105705425): frizzled 3 [K02329]
DVL3 (105720661): segment polarity protein dishevelled [K02353]
DVL2 (105720770): segment polarity protein dishevelled [K02353]
DVL1 (105727794): segment polarity protein dishevelled [K02353]
FZD4 (105728932): frizzled 4 [K02354]
FZD5 (105712875): frizzled 5/8 [K02375]
FZD8 (135271390): frizzled 5/8 [K02375]
FZD6 (105732756): frizzled 6 [K02376]
FZD7 (105712905): frizzled 1/7 [K02432]
FZD1 (105716230): frizzled 1/7 [K02432]
TCF7 (105708982): transcription factor 7 [K02620]
FZD9 (105714902): frizzled 9/10 [K02842]
FZD10 (105719709): frizzled 9/10 [K02842]
GSK3B (105725013): glycogen synthase kinase 3 beta [K03083; EC 2.7.11.26]
WNT1 (105709432): wingless-type MMTV integration site family, member 1 [K03209]
POLK (105723898): DNA polymerase kappa [K03511; EC 2.7.7.7]
AXIN2 (105718202): axin 2 [K04385]
GADD45B (105706180): growth arrest and DNA-damage-inducible protein [K04402]
GADD45A (105710375): growth arrest and DNA-damage-inducible protein [K04402]
GADD45G (105724485): growth arrest and DNA-damage-inducible protein [K04402]
TP53 (105720742): tumor protein p53 [K04451]
TCF7L1 (105707914): transcription factor 7-like 1 [K04490]
TCF7L2 (105714167): transcription factor 7-like 2 [K04491]
LEF1 (105706285): lymphoid enhancer-binding factor 1 [K04492]
BMP4 (105716410): bone morphogenetic protein 4 [K04662]
PTCH1 (105723763): patched 1 [K06225]
SMO (105731991): smoothened [K06226]
SUFU (105708251): suppressor of fused [K06229]
GLI3 (105731626): zinc finger protein GLI3 [K06230]
HHIP (105718349): hedgehog interacting protein [K06231]
CDKN1A (105723503): cyclin-dependent kinase inhibitor 1A [K06625]
DDB2 (105717347): DNA damage-binding protein 2 [K10140]
PTCH2 (105704983): patched 2 [K11101]
SHH (105712294): sonic hedgehog [K11988]
BAK1 (105723556): (RefSeq) bcl-2 homologous antagonist\/killer [K14021]
GLI1 (105729084): zinc finger protein GLI1 [K16797]
GLI2 (105728115): zinc finger protein GLI2 [K16798]
105734257: zinc finger protein GLI2 [K16798]
KIF7 (105724917): kinesin family member 7 [K18806]
BMP2 (105719363): bone morphogenetic protein 2 [K21283]
